L-proline degradation into L-glutamate in Trichoderma guizhouense

Class: Amino-acid degradation. Proteins placed by automatic annotation (unreviewed entries).

Sub-pathway: L-glutamate from L-proline
Step 2 of 2: L-glutamate gamma-semialdehyde dehydrogenase (EC 1.2.1.88). Genes: A0O28_0099570 (A0A1T3CRF3)
  L-glutamate 5-semialdehyde + NAD(+) + H2O = L-glutamate + NADH + 2 H(+) [RHEA:30235]
